A KEGG organism pathway
Organism: Finegoldia magna (Prokaryotes > Bacteria > other Bacillota > Finegoldia)
Genes are placed on KEGG's reference pathway by orthology. The organism may not use every step.

Reaction sequence 1
1. UDP-N-acetyl-alpha-D-glucosamine <=> UDP-N-acetyl-D-mannosamine (R00420, EC 5.1.3.14). Catalysed by UDP-N-acetylglucosamine 2-epimerase (non-hydrolysing): FMG_0502, FMG_0129.
2. UDP-N-acetyl-D-mannosamine => UDP-N-acetyl-D-mannosaminouronate. UDP-N-acetyl-D-mannosamine + 2 NAD+ + H2O <=> UDP-N-acetyl-D-mannosaminouronate + 2 NADH + 2 H+ (R03317, EC 1.1.1.336). Catalysed by UDP-N-acetyl-D-mannosaminuronic acid dehydrogenase: FMG_0128.

Reaction sequence 2 (genes listed for only part of it)
1. UDP-N-acetyl-alpha-D-glucosamine => UDP-N-acetyl-2-amino-2-deoxy-D-glucuronate. UDP-N-acetyl-alpha-D-glucosamine + 2 NAD+ + H2O <=> UDP-N-acetyl-2-amino-2-deoxy-D-glucuronate + 2 NADH + 2 H+ (R00421, EC 1.1.1.136). Catalysed by UDP-N-acetyl-D-glucosamine dehydrogenase: FMG_0584.
2. UDP-N-acetyl-2-amino-2-deoxy-D-glucuronate => UDP-2-acetamido-2-deoxy-alpha-D-ribo-hex-3-uluronate. UDP-N-acetyl-2-amino-2-deoxy-D-glucuronate + NAD+ <=> UDP-2-acetamido-2-deoxy-alpha-D-ribo-hex-3-uluronate + NADH + H+ (R10140, EC 1.1.1.335). Catalysed by UDP-N-acetyl-2-amino-2-deoxyglucuronate dehydrogenase: FMG_0585.
3. UDP-2-acetamido-2-deoxy-alpha-D-ribo-hex-3-uluronate => UDP-2-acetamido-3-amino-2,3-dideoxy-alpha-D-glucuronate. Reaction R10141. No gene is listed for this step.
4. UDP-2-acetamido-3-amino-2,3-dideoxy-alpha-D-glucuronate => UDP-2,3-diacetamido-2,3-dideoxy-alpha-D-glucuronate. Acetyl-CoA + UDP-2-acetamido-3-amino-2,3-dideoxy-alpha-D-glucuronate <=> CoA + UDP-2,3-diacetamido-2,3-dideoxy-alpha-D-glucuronate (R10100, EC 2.3.1.201). Catalysed by UDP-2-acetamido-3-amino-2,3-dideoxy-glucuronate N-acetyltransferase: FMG_0583.
5. UDP-2,3-diacetamido-2,3-dideoxy-alpha-D-glucuronate <=> UDP-2,3-diacetamido-2,3-dideoxy-alpha-D-mannuronate (R09600, EC 5.1.3.23). Catalysed by UDP-GlcNAc3NAcA epimerase: FMG_0502.

Further reactions
  dTDP-4-dehydro-beta-L-rhamnose => dTDP-L-rhamnose. dTDP-L-rhamnose + NADP+ <=> dTDP-4-dehydro-beta-L-rhamnose + NADPH + H+ (R02777, EC 1.1.1.133). Catalysed by dTDP-4-dehydrorhamnose reductase: FMG_0259.
  UDP-2-acetamido-4-dehydro-2,6-dideoxyglucose => UDP-2-acetamido-4-amino-2,4,6-trideoxy-D-galactose. UDP-2-acetamido-4-dehydro-2,6-dideoxyglucose + L-Glutamate <=> UDP-2-acetamido-4-amino-2,4,6-trideoxy-D-galactose + 2-Oxoglutarate (R13442, EC 2.6.1.-). Catalysed by UDP-4-amino-4,6-dideoxy-N-acetyl-beta-L-altrosamine / UDP-2-acetamido-4-dehydro-2,6-dideoxyglucose transaminase: FMG_0580.
  D-Glucose 1-phosphate <=> UDP-glucose. UTP + D-Glucose 1-phosphate <=> Diphosphate + UDP-glucose (R00289, EC 2.7.7.9). Catalysed by UTP--glucose-1-phosphate uridylyltransferase: FMG_1511.
  N-Acetyl-alpha-D-glucosamine 1-phosphate => UDP-N-acetyl-alpha-D-glucosamine. UTP + N-Acetyl-alpha-D-glucosamine 1-phosphate <=> Diphosphate + UDP-N-acetyl-alpha-D-glucosamine (R00416, EC 2.7.7.23). Catalysed by bifunctional UDP-N-acetylglucosamine pyrophosphorylase / glucosamine-1-phosphate N-acetyltransferase: FMG_0479.

Name of this pathway: O-Antigen nucleotide sugar biosynthesis - Finegoldia magna
KEGG pathway fma00541
Class: Metabolism > Glycan biosynthesis and metabolism

Modules complete in this genome
  UDP-ManNAcA biosynthesis, UDP-GlcNAc => UDP-ManNAcA (M01014)
